IMP biosynthesis via salvage pathway in Arthrobacter livingstonensis

Class: Purine metabolism. Proteins placed by automatic annotation (unreviewed entries).

Sub-pathway: IMP from hypoxanthine
Step 1 of 1: hypoxanthine phosphoribosyltransferase (EC 2.4.2.8). Genes: hpt (CVV68_12630, A0A2V5LB04)
  GMP + diphosphate = guanine + 5-phospho-alpha-D-ribose 1-diphosphate [RHEA:25424]
  IMP + diphosphate = hypoxanthine + 5-phospho-alpha-D-ribose 1-diphosphate [RHEA:17973]
